L-proline biosynthesis in Tepidibacter formicigenes DSM 15518

Class: Amino-acid biosynthesis. Proteins placed by automatic annotation (unreviewed entries).

Sub-pathway: L-proline from L-glutamate 5-semialdehyde
Step 1 of 1: pyrroline-5-carboxylate reductase (EC 1.5.1.2). Genes: proC (SAMN02744037_00856, A0A1M6M8N8)
  L-proline + NAD(+) = (S)-1-pyrroline-5-carboxylate + NADH + 2 H(+) [RHEA:14105]
  L-proline + NADP(+) = (S)-1-pyrroline-5-carboxylate + NADPH + 2 H(+) [RHEA:14109]
